N-acetylneuraminate metabolism in Bellilinea caldifistulae

Class: Amino-sugar metabolism. Proteins placed by automatic annotation (unreviewed entries).

Member: N-acylneuraminate cytidylyltransferase (EC 2.7.7.43). Genes: AC812_15975 (A0A0P6XL09)
  an N-acylneuraminate + CTP = a CMP-N-acyl-beta-neuraminate + diphosphate [RHEA:11344]
